Organism: Brachypodium distachyon
Source: MapMan bin assignment (PLAZA 5.0)

Complex (7):
- LOC100843944 (chlorophyll a-b binding protein 7, chloroplastic)
- LOC100843497 (photosystem I chlorophyll a/b-binding protein 6, chloroplastic)
- LOC100833322 (chlorophyll a-b binding protein 1B-20, chloroplastic)
- LOC100835021 (photosystem I chlorophyll a/b-binding protein 5, chloroplastic)
- LOC100838367 (chlorophyll a-b binding protein 1B-21, chloroplastic)
- LOC100835853 (chlorophyll a-b binding protein 8, chloroplastic)
- LOC100830344 (chlorophyll a-b binding protein 4, chloroplastic)

Complex (22):
Bradi1g05756, Bradi1g05815, Bradi1g39207, Bradi1g39216, Bradi1g39244, Bradi2g13085, Bradi2g13635, Bradi2g20993, Bradi2g21096, Bradi3g27328, Bradi5g23855, Bradi5g23867, LOC100824270, LOC100826210, LOC100826849, LOC100831679, LOC100833427, LOC100837816, LOC100840579, LOC100842599, LOC100843409, psaA

Assembly and maintenance (10):
- LOC100820900 (photosystem I assembly factor PSA3, chloroplastic)
- Bradi2g13083
- LOC100827268 (fe-S cluster assembly factor HCF101, chloroplastic)
- Bradi1g39232
- LOC100825738 (protein PHOTOSYSTEM I ASSEMBLY 2, chloroplastic)
- LOC100827086 (tetratricopeptide repeat domain-containing protein PYG7, chloroplastic)
- LOC100835197 (protein CHLOROPLAST ENHANCING STRESS TOLERANCE, chloroplastic)
- LOC100835059 (psbP domain-containing protein 1, chloroplastic)
- Bradi2g13109
- Bradi1g39208

MapMan bin: Photosynthesis > photophosphorylation > photosystem I
Identifier: 1.1.4
Parent bin: Photosynthesis > photophosphorylation
Child terms with annotated genes: Photosynthesis > photophosphorylation > photosystem I > LHC-I complex (7); Photosynthesis > photophosphorylation > photosystem I > PS-I complex (22); Photosynthesis > photophosphorylation > photosystem I > assembly and maintenance (10)
